# Carbohydrate metabolism > sucrose metabolism > biosynthesis > cytosolic fructose-1,6-bisphosphatase

Organism: Tarenaya hassleriana
Source: MapMan bin assignment (PLAZA 5.0)

Genes assigned to this bin (2):
- THA.LOC104806855
- THA.LOC104809201

Identifier: 3.1.2.3
Parent bin: Carbohydrate metabolism > sucrose metabolism > biosynthesis
